Tryptophan metabolism - Aminipila butyrica
KEGG pathway abut00380
Organism: Aminipila butyrica (Prokaryotes > Bacteria > Clostridia > Aminipila)
Genes are placed on KEGG's reference pathway by orthology. The organism may not use every step.
Class: Metabolism > Amino acid metabolism

## Reactions
* 3-Hydroxyanthranilate => Cinnavalininate. 2 3-Hydroxyanthranilate + 4 Oxygen <=> Cinnavalininate + 2 Superoxide + 2 Hydrogen peroxide + 2 H+ (R02670, EC 1.11.1.6). Catalysed by catalase: Ami103574_09170.
* Indole-3-acetaldehyde => Indole-3-acetate. Indole-3-acetaldehyde + NAD+ + H2O <=> Indole-3-acetate + NADH + H+ (R02678, EC 1.2.1.3). Catalysed by aldehyde dehydrogenase (NAD+): Ami103574_10630.
* 2-Oxoadipate => Glutaryl-CoA. 2-Oxoadipate + CoA + NAD+ <=> Glutaryl-CoA + CO2 + NADH + H+ (R01933, EC 1.2.1.-). Catalysed by dihydrolipoyl dehydrogenase: lpdA (Ami103574_11100).
* Acetoacetyl-CoA => Acetyl-CoA. 2 Acetyl-CoA <=> CoA + Acetoacetyl-CoA (R00238, EC 2.3.1.9). Catalysed by acetyl-CoA C-acetyltransferase: Ami103574_00855, Ami103574_04925, Ami103574_14260, Ami103574_15495.
* 5-Hydroxyindoleacetaldehyde => 5-Hydroxyindoleacetate. 5-Hydroxyindoleacetaldehyde + NAD+ + H2O <=> 5-Hydroxyindoleacetate + H+ + NADH (R04903, EC 1.2.1.3). Catalysed by aldehyde dehydrogenase (NAD+): Ami103574_10630.
